EMBL GEMs Phaeospirillum molischianum DSM 120: Cell Envelope Biosynthesis
Organism: Phaeospirillum molischianum DSM 120
110 reactions and 42 genes.
The model file names no subsystems; reactions are grouped by the subsystem or pathway that their identifiers have in BiGG, VMH, KEGG or MetaCyc, so a group may be only a fragment of its pathway.

reaction | equation | compartment | EC | gene rule | PMID
3OAR40: 3-oxoacyl-[acyl-carrier-protein] reductase (n-C4:0) | Acetoacetyl-ACP + H+ + NADPH <=> (3R)-3-Hydroxyacyl-[acyl-carrier protein] + NADP+ | cytosol | 1.1.1.100 | WP_002726606.1 or WP_002728179.1 or WP_002728308.1 or WP_002730382.1 | -
3HAD40: 3-hydroxyacyl-[acyl-carrier-protein] dehydratase (n-C4:0) | (3R)-3-Hydroxyacyl-[acyl-carrier protein] => But-2-enoyl-[acyl-carrier protein] + H2O | cytosol | 4.2.1.58 | WP_002727534.1 | -
EAR40x: Enoyl-[acyl-carrier-protein] reductase (NADH) (n-C4:0) | But-2-enoyl-[acyl-carrier protein] + H+ + NADH => Butyryl-ACP (n-C4:0ACP) + NAD+ | cytosol | 2.3.1.- | WP_002727405.1 or WP_002729660.1 | -
3OAS60: 3-oxoacyl-[acyl-carrier-protein] synthase (n-C6:0) | Butyryl-ACP (n-C4:0ACP) + H+ + Malonyl-[acyl-carrier protein] => 3-Oxohexanoyl-[acyl-carrier protein] + Acyl carrier protein + CO2 | cytosol | 2.3.1.86 | WP_002728320.1 or WP_040567079.1 | -
3OAR60: 3-oxoacyl-[acyl-carrier-protein] reductase (n-C6:0) | 3-Oxohexanoyl-[acyl-carrier protein] + H+ + NADPH <=> (R)-3-Hydroxyhexanoyl-[acyl-carrier protein] + NADP+ | cytosol | 2.3.1.86 | WP_002726606.1 or WP_002728179.1 or WP_002728308.1 or WP_002730382.1 | -
3HAD60: 3-hydroxyacyl-[acyl-carrier-protein] dehydratase (n-C6:0) | (R)-3-Hydroxyhexanoyl-[acyl-carrier protein] => H2O + Trans-Hex-2-enoyl-[acyl-carrier protein] | cytosol | 4.2.1.59 | WP_002727534.1 | -
EAR60x: Enoyl-[acyl-carrier-protein] reductase (NADH) (n-C6:0) | H+ + NADH + Trans-Hex-2-enoyl-[acyl-carrier protein] => Hexanoyl-ACP (n-C6:0ACP) + NAD+ | cytosol | 2.3.1.- | WP_002727405.1 or WP_002729660.1 | -
3OAS80: 3-oxoacyl-[acyl-carrier-protein] synthase (n-C8:0) | H+ + Hexanoyl-ACP (n-C6:0ACP) + Malonyl-[acyl-carrier protein] => 3-Oxooctanoyl-[acyl-carrier protein] + Acyl carrier protein + CO2 | cytosol | 2.3.1.86 | WP_002728320.1 or WP_040567079.1 | -
3OAR80: 3-oxoacyl-[acyl-carrier-protein] reductase (n-C8:0) | 3-Oxooctanoyl-[acyl-carrier protein] + H+ + NADPH <=> (R)-3-Hydroxyoctanoyl-[acyl-carrier protein] + NADP+ | cytosol | 2.3.1.86 | WP_002726606.1 or WP_002728179.1 or WP_002728308.1 or WP_002730382.1 | -
3HAD80: 3-hydroxyacyl-[acyl-carrier-protein] dehydratase (n-C8:0) | (R)-3-Hydroxyoctanoyl-[acyl-carrier protein] => H2O + Trans-Oct-2-enoyl-[acyl-carrier protein] | cytosol | 4.2.1.59 | WP_002727534.1 | -
EAR80x: Enoyl-[acyl-carrier-protein] reductase (NADH) (n-C8:0) | H+ + NADH + Trans-Oct-2-enoyl-[acyl-carrier protein] => NAD+ + Octanoyl-ACP (n-C8:0ACP) | cytosol | 2.3.1.- | WP_002727405.1 or WP_002729660.1 | -
3OAS100: 3-oxoacyl-[acyl-carrier-protein] synthase (n-C10:0) | H+ + Malonyl-[acyl-carrier protein] + Octanoyl-ACP (n-C8:0ACP) => 3-Oxodecanoyl-[acyl-carrier protein] + Acyl carrier protein + CO2 | cytosol | 2.3.1.86 | WP_002728320.1 or WP_040567079.1 | -
3OAR100: 3-oxoacyl-[acyl-carrier-protein] reductase (n-C10:0) | 3-Oxodecanoyl-[acyl-carrier protein] + H+ + NADPH <=> (R)-3-Hydroxydecanoyl-[acyl-carrier protein] + NADP+ | cytosol | 2.3.1.86 | WP_002726606.1 or WP_002728179.1 or WP_002728308.1 or WP_002730382.1 | -
3HAD100: 3-hydroxyacyl-[acyl-carrier-protein] dehydratase (n-C10:0) | (R)-3-Hydroxydecanoyl-[acyl-carrier protein] => H2O + Trans-Dec-2-enoyl-[acyl-carrier protein] | cytosol | 4.2.1.59 | WP_002727534.1 | -
EAR100x: Enoyl-[acyl-carrier-protein] reductase (NADH) (n-C10:0) | H+ + NADH + Trans-Dec-2-enoyl-[acyl-carrier protein] => Decanoyl-ACP (n-C10:0ACP) + NAD+ | cytosol | 2.3.1.- | WP_002727405.1 or WP_002729660.1 | -
3OAS120: 3-oxoacyl-[acyl-carrier-protein] synthase (n-C12:0) | Decanoyl-ACP (n-C10:0ACP) + H+ + Malonyl-[acyl-carrier protein] => 3-Oxododecanoyl-[acyl-carrier protein] + Acyl carrier protein + CO2 | cytosol | 2.3.1.86 | WP_002728320.1 or WP_040567079.1 | -
3OAR120: 3-oxoacyl-[acyl-carrier-protein] reductase (n-C12:0) | 3-Oxododecanoyl-[acyl-carrier protein] + H+ + NADPH <=> (R)-3-Hydroxydodecanoyl-[acyl-carrier protein] + NADP+ | cytosol | 2.3.1.86 | WP_002726606.1 or WP_002728179.1 or WP_002728308.1 or WP_002730382.1 | -
3HAD120: 3-hydroxyacyl-[acyl-carrier-protein] dehydratase (n-C12:0) | (R)-3-Hydroxydodecanoyl-[acyl-carrier protein] => H2O + Trans-Dodec-2-enoyl-[acyl-carrier protein] | cytosol | 4.2.1.59 | WP_002727534.1 | -
EAR120x: Enoyl-[acyl-carrier-protein] reductase (NADH) (n-C12:0) | H+ + NADH + Trans-Dodec-2-enoyl-[acyl-carrier protein] => Dodecanoyl-ACP (n-C12:0ACP) + NAD+ | cytosol | 2.3.1.- | WP_002727405.1 or WP_002729660.1 | -
3OAS140: 3-oxoacyl-[acyl-carrier-protein] synthase (n-C14:0) | Dodecanoyl-ACP (n-C12:0ACP) + H+ + Malonyl-[acyl-carrier protein] => 3-Oxotetradecanoyl-[acyl-carrier protein] + Acyl carrier protein + CO2 | cytosol | 2.3.1.86 | WP_002728320.1 or WP_040567079.1 | -
3OAR140: 3-oxoacyl-[acyl-carrier-protein] reductase (n-C14:0) | 3-Oxotetradecanoyl-[acyl-carrier protein] + H+ + NADPH <=> (R)-3-Hydroxytetradecanoyl-[acyl-carrier protein] + NADP+ | cytosol | 2.3.1.86 | WP_002726606.1 or WP_002728179.1 or WP_002728308.1 or WP_002730382.1 | -
3HAD140: 3-hydroxyacyl-[acyl-carrier-protein] dehydratase (n-C14:0) | (R)-3-Hydroxytetradecanoyl-[acyl-carrier protein] => H2O + Trans-Tetradec-2-enoyl-[acyl-carrier protein] | cytosol | 4.2.1.59 | WP_002727534.1 | -
EAR140x: Enoyl-[acyl-carrier-protein] reductase (NADH) (n-C14:0) | H+ + NADH + Trans-Tetradec-2-enoyl-[acyl-carrier protein] => Myristoyl-ACP (n-C14:0ACP) + NAD+ | cytosol | 2.3.1.- | WP_002727405.1 or WP_002729660.1 | -
3OAS160: 3-oxoacyl-[acyl-carrier-protein] synthase (n-C16:0) | H+ + Malonyl-[acyl-carrier protein] + Myristoyl-ACP (n-C14:0ACP) => 3-Oxohexadecanoyl-[acyl-carrier protein] + Acyl carrier protein + CO2 | cytosol | 2.3.1.86 | WP_002728320.1 or WP_040567079.1 | -
3OAR160: 3-oxoacyl-[acyl-carrier-protein] reductase (n-C16:0) | 3-Oxohexadecanoyl-[acyl-carrier protein] + H+ + NADPH <=> R-3-hydroxypalmitoyl-[acyl-carrier protein] + NADP+ | cytosol | 2.3.1.86 | WP_002726606.1 or WP_002728179.1 or WP_002728308.1 or WP_002730382.1 | -
3HAD160: 3-hydroxyacyl-[acyl-carrier-protein] dehydratase (n-C16:0) | R-3-hydroxypalmitoyl-[acyl-carrier protein] => H2O + Trans-Hexadec-2-enoyl-[acyl-carrier protein] | cytosol | 4.2.1.59 | WP_002727534.1 | -
EAR160x: Enoyl-[acyl-carrier-protein] reductase (NADH) (n-C16:0) | H+ + NADH + Trans-Hexadec-2-enoyl-[acyl-carrier protein] => NAD+ + Palmitoyl-ACP (n-C16:0ACP) | cytosol | 1.3.1.9 | WP_002727405.1 or WP_002729660.1 | -
3OAS180: 3-oxoacyl-[acyl-carrier-protein] synthase (n-C18:0) | H+ + Malonyl-[acyl-carrier protein] + Palmitoyl-ACP (n-C16:0ACP) => 3-Oxooctadecanoyl-[acyl-carrier protein] + Acyl carrier protein + CO2 | cytosol | 2.3.1.41 | WP_002728320.1 or WP_040567079.1 | -
3OAR180: 3-oxoacyl-[acyl-carrier-protein] reductase (n-C18:0) | 3-Oxooctadecanoyl-[acyl-carrier protein] + H+ + NADPH <=> (R)-3-Hydroxyoctadecanoyl-[acyl-carrier protein] + NADP+ | cytosol | 1.1.1.100 | WP_002726606.1 or WP_002728179.1 or WP_002728308.1 or WP_002730382.1 | -
3HAD180: 3-hydroxyacyl-[acyl-carrier-protein] dehydratase (n-C18:0) | (R)-3-Hydroxyoctadecanoyl-[acyl-carrier protein] => H2O + Trans-octadec-2-enoyl-[acyl-carrier protein] | cytosol | 4.2.1.61 | WP_002727534.1 | -
EAR180x: Enoyl-[acyl-carrier-protein] reductase (NADH) (n-C18:0) | H+ + NADH + Trans-octadec-2-enoyl-[acyl-carrier protein] => NAD+ + Octadecanoyl-ACP (n-C18:0ACP) | cytosol | 1.3.1.9 | WP_002727405.1 or WP_002729660.1 | -
EAR180y: Enoyl-[acyl-carrier-protein] reductase (NADPH) (n-C18:0) | H+ + NADPH + Trans-octadec-2-enoyl-[acyl-carrier protein] => NADP+ + Octadecanoyl-ACP (n-C18:0ACP) | cytosol | 1.3.1.10 | WP_002729587.1 or WP_002729660.1 | -
AACPS7: Acyl-[acyl-carrier-protein] synthetase  (n-C12:0) | Acyl carrier protein + ATP + Dodecanoate (n-C12:0) => AMP + Dodecanoyl-ACP (n-C12:0ACP) + Diphosphate | cytosol | 6.2.1. | - | -
EAR160y: Enoyl-[acyl-carrier-protein] reductase (NADPH) (n-C16:0) | H+ + NADPH + Trans-Hexadec-2-enoyl-[acyl-carrier protein] => NADP+ + Palmitoyl-ACP (n-C16:0ACP) | cytosol | 1.3.1.10 | WP_002729587.1 or WP_002729660.1 | -
EAR140y: Enoyl-[acyl-carrier-protein] reductase (NADPH) (n-C14:0) | H+ + NADPH + Trans-Tetradec-2-enoyl-[acyl-carrier protein] => Myristoyl-ACP (n-C14:0ACP) + NADP+ | cytosol | 2.3.1.86 | WP_002729587.1 or WP_002729660.1 | -
EAR120y: Enoyl-[acyl-carrier-protein] reductase (NADPH) (n-C12:0) | H+ + NADPH + Trans-Dodec-2-enoyl-[acyl-carrier protein] => Dodecanoyl-ACP (n-C12:0ACP) + NADP+ | cytosol | 2.3.1.86 | WP_002729587.1 or WP_002729660.1 | -
EAR100y: Enoyl-[acyl-carrier-protein] reductase (NADPH) (n-C10:0) | H+ + NADPH + Trans-Dec-2-enoyl-[acyl-carrier protein] => Decanoyl-ACP (n-C10:0ACP) + NADP+ | cytosol | 2.3.1.86 | WP_002729587.1 or WP_002729660.1 | -
T2DECAI: Trans-2-decenoyl-ACP isomerase | Trans-Dec-2-enoyl-[acyl-carrier protein] <=> Cis-dec-3-enoyl-[acyl-carrier protein] (n-C10:1) | cytosol | - | WP_002727534.1 | -
3OAS121: 3-oxoacyl-[acyl-carrier-protein] synthase (n-C12:1) | Cis-dec-3-enoyl-[acyl-carrier protein] (n-C10:1) + H+ + Malonyl-[acyl-carrier protein] => 3-oxo-cis-dodec-5-enoyl-[acyl-carrier protein] + Acyl carrier protein + CO2 | cytosol | 2.3.1.41 | WP_002728320.1 or WP_040567079.1 | -
3OAR121: 3-oxoacyl-[acyl-carrier-protein] reductase (n-C12:1) | 3-oxo-cis-dodec-5-enoyl-[acyl-carrier protein] + H+ + NADPH => (R)-3-hydroxy-cis-dodec-5-enoyl-[acyl-carrier protein] + NADP+ | cytosol | 1.1.1.100 | WP_002726606.1 or WP_002728179.1 or WP_002728308.1 or WP_002730382.1 | -
3HAD121: 3-hydroxyacyl-[acyl-carrier-protein] dehydratase (n-C12:1) | (R)-3-hydroxy-cis-dodec-5-enoyl-[acyl-carrier protein] => H2O + Trans-3-cis-5-dodecenoyl-[acyl-carrier protein] | cytosol | 4.2.1.61 | WP_002727534.1 | -
EAR121x: Enoyl-[acyl-carrier-protein] reductase (NADH) (n-C12:1) | H+ + NADH + Trans-3-cis-5-dodecenoyl-[acyl-carrier protein] => Cis-dodec-5-enoyl-[acyl-carrier protein] (n-C12:1) + NAD+ | cytosol | 1.3.1.9 | WP_002727405.1 or WP_002729660.1 | -
3OAS141: 3-oxoacyl-[acyl-carrier-protein] synthase (n-C14:1) | Cis-dodec-5-enoyl-[acyl-carrier protein] (n-C12:1) + H+ + Malonyl-[acyl-carrier protein] => 3-oxo-cis-myristol-7-eoyl-[acyl-carrier protein] + Acyl carrier protein + CO2 | cytosol | 2.3.1.41 | WP_002728320.1 or WP_040567079.1 | -
3OAR141: 3-oxoacyl-[acyl-carrier-protein] reductase (n-C14:1) | 3-oxo-cis-myristol-7-eoyl-[acyl-carrier protein] + H+ + NADPH => (R)-3-hydroxy-cis-myristol-7-eoyl-[acyl-carrier protein] + NADP+ | cytosol | 1.1.1.100 | WP_002726606.1 or WP_002728179.1 or WP_002728308.1 or WP_002730382.1 | -
3HAD141: 3-hydroxyacyl-[acyl-carrier-protein] dehydratase (n-C14:1) | (R)-3-hydroxy-cis-myristol-7-eoyl-[acyl-carrier protein] => H2O + Trans-3-cis-7-myristoleoyl-[acyl-carrier protein] | cytosol | 4.2.1.61 | WP_002727534.1 | -
EAR141x: Enoyl-[acyl-carrier-protein] reductase (NADH) (n-C14:1) | H+ + NADH + Trans-3-cis-7-myristoleoyl-[acyl-carrier protein] => NAD+ + Cis-tetradec-7-enoyl-[acyl-carrier protein] (n-C14:1) | cytosol | 1.3.1.9 | WP_002727405.1 or WP_002729660.1 | -
3OAS161: 3-oxoacyl-[acyl-carrier-protein] synthase (n-C16:1) | H+ + Malonyl-[acyl-carrier protein] + Cis-tetradec-7-enoyl-[acyl-carrier protein] (n-C14:1) => 3-oxo-cis-palm-9-eoyl-[acyl-carrier protein] + Acyl carrier protein + CO2 | cytosol | 2.3.1.41 | WP_002728320.1 or WP_040567079.1 | -
3OAR161: 3-oxoacyl-[acyl-carrier-protein] reductase (n-C16:1) | 3-oxo-cis-palm-9-eoyl-[acyl-carrier protein] + H+ + NADPH => (R)-3-hydroxy-cis-palm-9-eoyl-[acyl-carrier protein] + NADP+ | cytosol | 1.1.1.100 | WP_002726606.1 or WP_002728179.1 or WP_002728308.1 or WP_002730382.1 | -
3HAD161: 3-hydroxyacyl-[acyl-carrier-protein] dehydratase (n-C16:1) | (R)-3-hydroxy-cis-palm-9-eoyl-[acyl-carrier protein] => H2O + Trans-3-cis-9-palmitoleoyl-[acyl-carrier protein] | cytosol | 4.2.1.61 | WP_002727534.1 | -
EAR161x: Enoyl-[acyl-carrier-protein] reductase (NADH) (n-C16:1) | H+ + NADH + Trans-3-cis-9-palmitoleoyl-[acyl-carrier protein] => Cis-hexadec-9-enoyl-[acyl-carrier protein] (n-C16:1) + NAD+ | cytosol | 1.3.1.9 | WP_002727405.1 or WP_002729660.1 | -
3OAS181: 3-oxoacyl-[acyl-carrier-protein] synthase (n-C18:1) | H+ + Cis-hexadec-9-enoyl-[acyl-carrier protein] (n-C16:1) + Malonyl-[acyl-carrier protein] => 3-oxo-cis-vacc-11-enoyl-[acyl-carrier protein] + Acyl carrier protein + CO2 | cytosol | 2.3.1.179 | WP_002728320.1 or WP_040567079.1 | -
3OAR181: 3-oxoacyl-[acyl-carrier-protein] reductase (n-C18:1) | 3-oxo-cis-vacc-11-enoyl-[acyl-carrier protein] + H+ + NADPH => (R)-3-hydroxy-cis-vacc-11-enoyl-[acyl-carrier protein] + NADP+ | cytosol | 1.1.1.100 | WP_002726606.1 or WP_002728179.1 or WP_002728308.1 or WP_002730382.1 | -
3HAD181: 3-hydroxyacyl-[acyl-carrier-protein] dehydratase (n-C18:1) | (R)-3-hydroxy-cis-vacc-11-enoyl-[acyl-carrier protein] => H2O + Trans-3-cis-11-vacceoyl-[acyl-carrier protein] | cytosol | 4.2.1.61 | WP_002727534.1 | -
EAR181x: Enoyl-[acyl-carrier-protein] reductase (NADH) (n-C18:1) | H+ + NADH + Trans-3-cis-11-vacceoyl-[acyl-carrier protein] => NAD+ + Cis-octadec-11-enoyl-[acyl-carrier protein] (n-C18:1) | cytosol | 1.3.1.9 | WP_002727405.1 or WP_002729660.1 | -
EAR181y: Enoyl-[acyl-carrier-protein] reductase (NADPH) (n-C18:1) | H+ + NADPH + Trans-3-cis-11-vacceoyl-[acyl-carrier protein] => NADP+ + Cis-octadec-11-enoyl-[acyl-carrier protein] (n-C18:1) | cytosol | 1.3.1.10 | WP_002729587.1 or WP_002729660.1 | -
EAR161y: Enoyl-[acyl-carrier-protein] reductase (NADPH) (n-C16:1) | H+ + NADPH + Trans-3-cis-9-palmitoleoyl-[acyl-carrier protein] => Cis-hexadec-9-enoyl-[acyl-carrier protein] (n-C16:1) + NADP+ | cytosol | 1.3.1.10 | WP_002729587.1 or WP_002729660.1 | -
EAR141y: Enoyl-[acyl-carrier-protein] reductase (NADPH) (n-C14:1) | H+ + NADPH + Trans-3-cis-7-myristoleoyl-[acyl-carrier protein] => NADP+ + Cis-tetradec-7-enoyl-[acyl-carrier protein] (n-C14:1) | cytosol | 1.3.1.10 | WP_002729587.1 or WP_002729660.1 | -
EAR121y: Enoyl-[acyl-carrier-protein] reductase (NADPH) (n-C12:1) | H+ + NADPH + Trans-3-cis-5-dodecenoyl-[acyl-carrier protein] => Cis-dodec-5-enoyl-[acyl-carrier protein] (n-C12:1) + NADP+ | cytosol | 1.3.1.10 | WP_002729587.1 or WP_002729660.1 | -
EAR80y: Enoyl-[acyl-carrier-protein] reductase (NADPH) (n-C8:0) | H+ + NADPH + Trans-Oct-2-enoyl-[acyl-carrier protein] => NADP+ + Octanoyl-ACP (n-C8:0ACP) | cytosol | 2.3.1.86 | WP_002729587.1 or WP_002729660.1 | -
EAR60y: Enoyl-[acyl-carrier-protein] reductase (NADPH) (n-C6:0) | H+ + NADPH + Trans-Hex-2-enoyl-[acyl-carrier protein] => Hexanoyl-ACP (n-C6:0ACP) + NADP+ | cytosol | 2.3.1.86 | WP_002729587.1 or WP_002729660.1 | -
EAR40y: Enoyl-[acyl-carrier-protein] reductase (NADPH) (n-C4:0) | But-2-enoyl-[acyl-carrier protein] + H+ + NADPH => Butyryl-ACP (n-C4:0ACP) + NADP+ | cytosol | 2.3.1.86 | WP_002729587.1 or WP_002729660.1 | -
ALAALAr: D-alanine-D-alanine ligase (reversible) | 2 D-Alanine + ATP <=> ADP + D-Alanyl-D-alanine + H+ + Phosphate | cytosol | 6.3.2.4 | WP_002725253.1 | -
UGMDDS: UDP-N-acetylmuramoyl-L-alanyl-D-glutamyl-meso-2,6-diaminopimeloyl-D-alanyl-D-alanine synthetase | D-Alanyl-D-alanine + ATP + UDP-N-acetylmuramoyl-L-alanyl-D-gamma-glutamyl-meso-2,6-diaminopimelate => ADP + H+ + Phosphate + UDP-N-acetylmuramoyl-L-alanyl-D-glutamyl-meso-2,6-diaminopimeloyl-D-alanyl-D-alanine | cytosol | 6.3.2.10 | - | -
PAPPT3: Phospho-N-acetylmuramoyl-pentapeptide-transferase (meso-2,6-diaminopimelate) | Undecaprenyl phosphate + UDP-N-acetylmuramoyl-L-alanyl-D-glutamyl-meso-2,6-diaminopimeloyl-D-alanyl-D-alanine => Undecaprenyl-diphospho-N-acetylmuramoyl-L-alanyl-D-glutamyl-meso-2,6-diaminopimeloyl-D-alanyl-D-alanine + UMP | cytosol | 2.7.8.13 | WP_002725267.1 | -
UAGPT3: UDP-N-acetylglucosamine-N-acetylmuramyl-(pentapeptide)pyrophosphoryl-undecaprenol N-acetylglucosamine transferase | UDP-N-acetyl-D-glucosamine + Undecaprenyl-diphospho-N-acetylmuramoyl-L-alanyl-D-glutamyl-meso-2,6-diaminopimeloyl-D-alanyl-D-alanine => H+ + Undecaprenyl-diphospho-N-acetylmuramoyl-(N-acetylglucosamine)-L-ala-D-glu-meso-2,6-diaminopimeloyl-D-ala-D-ala + UDP | cytosol | 2.4.1.227 | WP_002725259.1 | -
ETHAAL: Ethanolamine ammonia-lyase | Ethanolamine => Acetaldehyde + Ammonium | cytosol | 4.3.1.7 | - | -
FACOAL100t2pp: Fatty-acid-CoA ligase (decanoate transport via vectoral Co-A coupling) | ATP [cytosol] + CoA [cytosol] + Decanoate (n-C10:0) [periplasm] + H+ [periplasm] => AMP [cytosol] + Decanoyl-CoA (n-C10:0CoA) [cytosol] + H+ [cytosol] + Diphosphate [cytosol] | several | - | WP_002725592.1 or WP_002727549.1 or WP_002728155.1 or WP_002729663.1 | -
FACOAL120t2pp: Fatty-acid-CoA ligase (dodecanoate transport via vectoral Co-A coupling) | ATP [cytosol] + CoA [cytosol] + Dodecanoate (n-C12:0) [periplasm] + H+ [periplasm] => AMP [cytosol] + Dodecanoyl-CoA (n-C12:0CoA) [cytosol] + H+ [cytosol] + Diphosphate [cytosol] | several | - | WP_002725592.1 or WP_002727549.1 or WP_002728155.1 or WP_002729663.1 | -
FACOAL140t2pp: Fatty-acid-CoA ligase (tetradecanoate transport via vectoral Co-A coupling) | ATP [cytosol] + CoA [cytosol] + H+ [periplasm] + Tetradecanoate (n-C14:0) [periplasm] => AMP [cytosol] + H+ [cytosol] + Diphosphate [cytosol] + Tetradecanoyl-CoA (n-C14:0CoA) [cytosol] | several | - | WP_002725592.1 or WP_002727549.1 or WP_002728155.1 or WP_002729663.1 | -
FACOAE140: Fatty-acid-CoA thioesterase (tetradecanoate) | H2O + Tetradecanoyl-CoA (n-C14:0CoA) => CoA + H+ + Tetradecanoate (n-C14:0) | cytosol | 3.1.2.2 | WP_051002362.1 | -
FACOAL141t2pp: Fatty-acid-CoA ligase (tetradecenoate transport via vectoral Co-A coupling) | ATP [cytosol] + CoA [cytosol] + H+ [periplasm] + Tetradecenoate (n-C14:1) [periplasm] => AMP [cytosol] + H+ [cytosol] + Diphosphate [cytosol] + Tetradecenoyl-CoA (n-C14:1CoA) [cytosol] | several | - | WP_002725592.1 or WP_002727549.1 or WP_002728155.1 | -
FACOAL160t2pp: Fatty-acid-CoA ligase (hexadecanoate transport via vectoral Co-A coupling) | ATP [cytosol] + CoA [cytosol] + H+ [periplasm] + Hexadecanoate (n-C16:0) [periplasm] => AMP [cytosol] + H+ [cytosol] + Palmitoyl-CoA (n-C16:0CoA) [cytosol] + Diphosphate [cytosol] | several | - | WP_002725592.1 or WP_002727549.1 or WP_002728155.1 or WP_002729663.1 | -
FACOAE160: Fatty-acid-CoA thioesterase (hexadecanoate) | H2O + Palmitoyl-CoA (n-C16:0CoA) => CoA + H+ + Hexadecanoate (n-C16:0) | cytosol | 3.1.2.22 | WP_051002362.1 | -
FACOAL161t2pp: Fatty-acid-CoA ligase (hexadecenoate transport via vectoral Co-A coupling) | ATP [cytosol] + CoA [cytosol] + H+ [periplasm] + Hexadecenoate (n-C16:1) [periplasm] => AMP [cytosol] + H+ [cytosol] + Hexadecenoyl-CoA (n-C16:1CoA) [cytosol] + Diphosphate [cytosol] | several | - | WP_002725592.1 or WP_002727549.1 or WP_002728155.1 | -
FACOAE161: Fatty-acid-CoA thioesterase (hexadecenoate) | H2O + Hexadecenoyl-CoA (n-C16:1CoA) => CoA + H+ + Hexadecenoate (n-C16:1) | cytosol | - | WP_051002362.1 | -
FACOAL180t2pp: Fatty-acid-CoA ligase (octadecanoate transport via vectoral Co-A coupling) | ATP [cytosol] + CoA [cytosol] + H+ [periplasm] + Octadecanoate (n-C18:0) [periplasm] => AMP [cytosol] + H+ [cytosol] + Diphosphate [cytosol] + Stearoyl-CoA (n-C18:0CoA) [cytosol] | several | - | WP_002725592.1 or WP_002727549.1 or WP_002728155.1 | -
FACOAL181t2pp: Fatty-acid-CoA ligase (octadecenoate transport via vectoral Co-A coupling) | ATP [cytosol] + CoA [cytosol] + H+ [periplasm] + Octadecenoate (n-C18:1) [periplasm] => AMP [cytosol] + H+ [cytosol] + Octadecenoyl-CoA (n-C18:1CoA) [cytosol] + Diphosphate [cytosol] | several | - | WP_002725592.1 or WP_002727549.1 or WP_002728155.1 | -
FACOAL60t2pp: Fatty-acid-CoA ligase (hexanoate transport via vectoral Co-A coupling) | ATP [cytosol] + CoA [cytosol] + H+ [periplasm] + Hexanoate (n-C6:0) [periplasm] => AMP [cytosol] + H+ [cytosol] + Hexanoyl-CoA (n-C6:0CoA) [cytosol] + Diphosphate [cytosol] | several | - | WP_002725592.1 or WP_002727549.1 or WP_002728155.1 or WP_002729663.1 | -
FACOAL80t2pp: Fatty-acid-CoA ligase (octanoate transport via vectoral Co-A coupling) | ATP [cytosol] + CoA [cytosol] + H+ [periplasm] + Octanoate (n-C8:0) [periplasm] => AMP [cytosol] + H+ [cytosol] + Octanoyl-CoA (n-C8:0CoA) [cytosol] + Diphosphate [cytosol] | several | - | WP_002725592.1 or WP_002727549.1 or WP_002728155.1 or WP_002729663.1 | -
G1PACT: Glucosamine-1-phosphate N-acetyltransferase | Acetyl-CoA + D-Glucosamine 1-phosphate => N-Acetyl-D-glucosamine 1-phosphate + CoA + H+ | cytosol | 2.3.1.157 | WP_002730056.1 or WP_081504486.1 | -
UAGDP: UDP-N-acetylglucosamine diphosphorylase | N-Acetyl-D-glucosamine 1-phosphate + H+ + UTP => Diphosphate + UDP-N-acetyl-D-glucosamine | cytosol | 2.7.7.23 | WP_002730056.1 or WP_081504486.1 | -
UAGCVT: UDP-N-acetylglucosamine 1-carboxyvinyltransferase | Phosphoenolpyruvate + UDP-N-acetyl-D-glucosamine => Phosphate + UDP-N-acetyl-3-O-(1-carboxyvinyl)-D-glucosamine | cytosol | 2.5.1.7 | WP_002725915.1 | -
UAPGR: UDP-N-acetylenolpyruvoylglucosamine reductase | H+ + NADPH + UDP-N-acetyl-3-O-(1-carboxyvinyl)-D-glucosamine => NADP+ + UDP-N-acetylmuramate | cytosol | 1.3.1.98 | WP_040566010.1 | -
UAMAS: UDP-N-acetylmuramoyl-L-alanine synthetase | L-Alanine + ATP + UDP-N-acetylmuramate => ADP + H+ + Phosphate + UDP-N-acetylmuramoyl-L-alanine | cytosol | 6.3.2.8 | WP_002725256.1 or WP_040566213.1 | -
UAMAGS: UDP-N-acetylmuramoyl-L-alanyl-D-glutamate synthetase | ATP + D-Glutamate + UDP-N-acetylmuramoyl-L-alanine => ADP + H+ + Phosphate + UDP-N-acetylmuramoyl-L-alanyl-D-glutamate | cytosol | 6.3.2.9 | WP_002725264.1 | -
UAAGDS: UDP-N-acetylmuramoyl-L-alanyl-D-glutamyl-meso-2,6-diaminopimelate synthetase | Meso-2,6-Diaminoheptanedioate + ATP + UDP-N-acetylmuramoyl-L-alanyl-D-glutamate => ADP + H+ + Phosphate + UDP-N-acetylmuramoyl-L-alanyl-D-gamma-glutamyl-meso-2,6-diaminopimelate | cytosol | 6.3.2.13 | WP_081504427.1 | -
G1PCTYT: Alpha-D-glucose cytidylyltransferase | CTP + D-Glucose 1-phosphate + H+ <=> Diphosphate + CDP-glucose | cytosol | 2.7.7.33 | - | -
CDPGLC46DH: CDP glucose 4 6 dehydratase | CDP-glucose => H2O + CDP-4-dehydro-6-deoxy-D-glucose | cytosol | 4.2.1.45 | - | -
CDP4D6DGLCRx: CDP 4 dehydro 6 deoxyglucose reductase | H+ + NADH + CDP-4-dehydro-6-deoxy-D-glucose => H2O + NAD+ + CDP-4-dehydro-3-6-dideoxy-D-glucose | cytosol | - | - | -
CDPABEQS: CDP abequose synthase | H+ + NADH + CDP-4-dehydro-3-6-dideoxy-D-glucose => NAD+ + CDP-abequose | cytosol | - | - | -
G1PTT: Glucose-1-phosphate thymidylyltransferase | DTTP + D-Glucose 1-phosphate + H+ => DTDPglucose + Diphosphate | cytosol | 2.7.7.24 | WP_002728042.1 | -
TDPGDH: DTDPglucose 4,6-dehydratase | DTDPglucose => DTDP-4-dehydro-6-deoxy-D-glucose + H2O | cytosol | 4.2.1.46 | WP_002728046.1 or WP_002729729.1 | -
TDPDRE: DTDP-4-dehydrorhamnose 3,5-epimerase | DTDP-4-dehydro-6-deoxy-D-glucose => DTDP-4-dehydro-6-deoxy-L-mannose | cytosol | 5.1.3.13 | WP_081504497.1 | -
TDPDRR: DTDP-4-dehydrorhamnose reductase | DTDP-4-dehydro-6-deoxy-L-mannose + H+ + NADPH => DTDP-L-rhamnose + NADP+ | cytosol | 1.1.1.133 | WP_081504487.1 | -
GALUi: UTP-glucose-1-phosphate uridylyltransferase (irreversible) | D-Glucose 1-phosphate + H+ + UTP => Diphosphate + UDPglucose | cytosol | 2.7.7.9 | WP_040566779.1 | -
UDPGD: UDPglucose 6-dehydrogenase | H2O + 2 NAD+ + UDPglucose => 3 H+ + 2 NADH + UDP-D-glucuronate | cytosol | 1.1.1.22 | WP_002729169.1 | -
GF6PTA: Glutamine-fructose-6-phosphate transaminase | D-Fructose 6-phosphate + L-Glutamine => D-Glucosamine 6-phosphate + L-Glutamate | cytosol | 2.6.1.16 | WP_002730055.1 | -
PGAMT: Phosphoglucosamine mutase | D-Glucosamine 1-phosphate <=> D-Glucosamine 6-phosphate | cytosol | 5.4.2.10 | WP_002728248.1 | -
GLUR: Glutamate racemase | D-Glutamate <=> L-Glutamate | cytosol | 5.1.1.3 | WP_002727715.1 | -
MDDCP1ex: Murein D,D-carboxypeptidase (murein5px4p) (periplasm) | H2O + Two disacharide linked murein units, pentapeptide crosslinked tetrapeptide (A2pm->D-ala) (middle of chain) => D-Alanine + Two disacharide linked murein units, tetrapeptide corsslinked tetrapeptide (A2pm->D-ala) (middle of chain) | extracellular space | 3.4.16.4 | WP_002729651.1 | -
MDDCP2ex: Murein D,D-carboxypeptidase (murein5px4px4p) (periplasm) | H2O + Three disacharide linked murein units (pentapeptide crosslinked tetrapeptide (A2pm->D-ala) tetrapeptide corsslinked tetrapeptide (A2pm->D-ala)) (middle of chain) => D-Alanine + Three disacharide linked murein units (tetrapeptide crosslinked tetrapeptide (A2pm->D-ala) & tetrapeptide corsslinked tetrapeptide (A2pm->D-ala)) (middle of chain) | extracellular space | 3.4.16.4 | WP_002729651.1 | -
MDDCP3ex: Murein D,D-carboxypeptidase (murein5p5p) (periplasm) | H2O + Two linked disacharide pentapeptide murein units (uncrosslinked, middle of chain) => D-Alanine + Two linked disacharide pentapeptide and tetrapeptide murein units (uncrosslinked, middle of chain) | extracellular space | 3.4.16.4 | WP_002729651.1 | -
MDDCP4ex: Murein D,D-carboxypeptidase (murein5p4p) (periplasm) | H2O + Two linked disacharide pentapeptide and tetrapeptide murein units (uncrosslinked, middle of chain) => D-Alanine + Two linked disacharide tetrapeptide murein units (uncrosslinked, middle of chain) | extracellular space | 3.4.16.4 | WP_002729651.1 | -
MDDCP5ex: Murein D,D-carboxypeptidase (murein5p3p) (periplasm) | H2O + Two linked disacharide pentapeptide and tripeptide murein units (uncrosslinked, middle of chain) => D-Alanine + Two linked disacharide tetrapeptide and tripeptide murein units (uncrosslinked, middle of chain) | extracellular space | 3.4.16.4 | WP_002729651.1 | -
MI1PP: Myo-inositol 1-phosphatase | H2O + 1D-myo-Inositol 1-phosphate => Myo-Inositol + Phosphate | cytosol | 3.1.3.25 | WP_002725349.1 or WP_040567758.1 | -
OACT: O-antigen Acetyl-Transferase | Acetyl-CoA + Undecaprenyl diphosphate galactose-rhamnose-mannose-abequose => CoA + Undecaprenyl diphosphate galactose-rhamnose-mannose-abequose-acetyl | cytosol | - | - | -
UDCPDP: Undecaprenyl-diphosphatase | H2O + Undecaprenyl diphosphate => H+ + Phosphate + Undecaprenyl phosphate | cytosol | - | WP_002727442.1 or WP_002729429.1 | -
UPLA4NT: Undecaprenyl phosphate 4-amino-4-deoxy L-arabinose synthase | Undecaprenyl phosphate + Uridine 5''-diphospho-{beta}-4-deoxy-4-amino-L-arabinose => Undecaprenyl phosphate-4-amino-4-deoxy-L-arabinose + UDP | cytosol | - | - | -
GDPMNP: GDP-mannose phyrophosphatase | GDP-D-mannose + H2O => GMP + 2 H+ + D-Mannose 1-phosphate | cytosol | 3.6.1.21 | - | -
MAN1PT2: Mannose-1-phosphate guanylyltransferase (GDP) | GDP + H+ + D-Mannose 1-phosphate => GDP-D-mannose + Phosphate | cytosol | 2.7.7.22 | WP_002730776.1 | -